Protein biosynthesis > ribosome biogenesis > small ribosomal subunit (SSU) > SSU proteome > component RPS21
Musa acuminata, MapMan bin assignment (PLAZA 5.0)

Identifier: 17.1.3.1.23
Parent bin: Protein biosynthesis > ribosome biogenesis > small ribosomal subunit (SSU) > SSU proteome

Genes assigned to this bin (3):
- Ma03_g25220
- Ma05_g29390
- Ma11_g23820
